Organism: Lebetimonas natsushimae. Proteins placed by automatic annotation (unreviewed entries).

Sub-pathway: IMP from 5-formamido-1-(5-phospho-D-ribosyl)imidazole-4-carboxamide
Step 1 of 1: IMP cyclohydrolase (EC 3.5.4.10); phosphoribosylaminoimidazolecarboxamide formyltransferase (EC 2.1.2.3). Genes: purH (LNAT_P0758, A0A292Y9B5)
  IMP + H2O = 5-formamido-1-(5-phospho-D-ribosyl)imidazole-4-carboxamide [RHEA:18445]
  (6R)-10-formyltetrahydrofolate + 5-amino-1-(5-phospho-beta-D-ribosyl)imidazole-4-carboxamide = 5-formamido-1-(5-phospho-D-ribosyl)imidazole-4-carboxamide + (6S)-5,6,7,8-tetrahydrofolate [RHEA:22192]

Sub-pathway: N(1)-(5-phospho-D-ribosyl)glycinamide from 5-phospho-alpha-D-ribose 1-diphosphate
Step 1 of 2: amidophosphoribosyltransferase (EC 2.4.2.14). Genes: purF (LNAT_P0430, A0A292YCT8)
  5-phospho-beta-D-ribosylamine + L-glutamate + diphosphate = 5-phospho-alpha-D-ribose 1-diphosphate + L-glutamine + H2O [RHEA:14905]
Step 2 of 2: phosphoribosylamine--glycine ligase (EC 6.3.4.13). Genes: purD (LNAT_P1425, A0A292YH36)
  5-phospho-beta-D-ribosylamine + glycine + ATP = N(1)-(5-phospho-beta-D-ribosyl)glycinamide + ADP + phosphate + H(+) [RHEA:17453]

Sub-pathway: N(2)-formyl-N(1)-(5-phospho-D-ribosyl)glycinamide from N(1)-(5-phospho-D-ribosyl)glycinamide (formate route)
Step 1 of 1: phosphoribosylglycinamide formyltransferase 2 (EC 6.3.1.21). Genes: purT (LNAT_P1023, A0A292YEH3)
  N(1)-(5-phospho-beta-D-ribosyl)glycinamide + formate + ATP = N(2)-formyl-N(1)-(5-phospho-beta-D-ribosyl)glycinamide + ADP + phosphate + H(+) [RHEA:24829]

Sub-pathway: 5-amino-1-(5-phospho-D-ribosyl)imidazole from N(2)-formyl-N(1)-(5-phospho-D-ribosyl)glycinamide
Step 1 of 2: phosphoribosylformylglycinamidine synthase (EC 6.3.5.3). Genes: purL (LNAT_P0726, A0A292YDW3), purS (LNAT_P1288, A0A292YFT9)
  N(2)-formyl-N(1)-(5-phospho-beta-D-ribosyl)glycinamide + L-glutamine + ATP + H2O = 2-formamido-N(1)-(5-O-phospho-beta-D-ribosyl)acetamidine + L-glutamate + ADP + phosphate + H(+) [RHEA:17129]
Step 1 of 2: phosphoribosylformylglycinamidine synthase (EC 6.3.5.3); glutaminase (EC 3.5.1.2). Genes: purQ (LNAT_P1287, A0A292YGE4)
  N(2)-formyl-N(1)-(5-phospho-beta-D-ribosyl)glycinamide + L-glutamine + ATP + H2O = 2-formamido-N(1)-(5-O-phospho-beta-D-ribosyl)acetamidine + L-glutamate + ADP + phosphate + H(+) [RHEA:17129]
  L-glutamine + H2O = L-glutamate + NH4(+) [RHEA:15889]
Step 2 of 2: phosphoribosylformylglycinamidine cyclo-ligase (EC 6.3.3.1). Genes: purM (LNAT_P1611, A0A292YI95)
  2-formamido-N(1)-(5-O-phospho-beta-D-ribosyl)acetamidine + ATP = 5-amino-1-(5-phospho-beta-D-ribosyl)imidazole + ADP + phosphate + H(+) [RHEA:23032]

Sub-pathway: 5-amino-1-(5-phospho-D-ribosyl)imidazole-4-carboxylate from 5-amino-1-(5-phospho-D-ribosyl)imidazole (N5-CAIR route)
Step 2 of 2: 5-(carboxyamino)imidazole ribonucleotide mutase (EC 5.4.99.18). Genes: purE (LNAT_P0970, A0A292YEJ5)
  5-carboxyamino-1-(5-phospho-D-ribosyl)imidazole + H(+) = 5-amino-1-(5-phospho-D-ribosyl)imidazole-4-carboxylate [RHEA:13193]

Sub-pathway: 5-amino-1-(5-phospho-D-ribosyl)imidazole-4-carboxamide from 5-amino-1-(5-phospho-D-ribosyl)imidazole-4-carboxylate
Step 1 of 2: phosphoribosylaminoimidazolesuccinocarboxamide synthase (EC 6.3.2.6). Genes: purC (LNAT_P1289, A0A292YAN3)
  5-amino-1-(5-phospho-D-ribosyl)imidazole-4-carboxylate + L-aspartate + ATP = (2S)-2-[5-amino-1-(5-phospho-beta-D-ribosyl)imidazole-4-carboxamido]succinate + ADP + phosphate + 2 H(+) [RHEA:22628]
Step 2 of 2: adenylosuccinate lyase (EC 4.3.2.2). Genes: LNAT_P0083 (A0A292YAM8)
  (2S)-2-[5-amino-1-(5-phospho-beta-D-ribosyl)imidazole-4-carboxamido]succinate = 5-amino-1-(5-phospho-beta-D-ribosyl)imidazole-4-carboxamide + fumarate [RHEA:23920]
  N(6)-(1,2-dicarboxyethyl)-AMP = fumarate + AMP [RHEA:16853]

Sub-pathway: formate from 10-formyl-5,6,7,8-tetrahydrofolate
Step 1 of 1: formyltetrahydrofolate deformylase (EC 3.5.1.10). Genes: purU (LNAT_P0597, A0A292Y8V1)
  (6R)-10-formyltetrahydrofolate + H2O = (6S)-5,6,7,8-tetrahydrofolate + formate + H(+) [RHEA:19833]

Pathway: IMP biosynthesis via de novo pathway (purine metabolism) in Lebetimonas natsushimae.
